One subsystem of EMBL GEMs Henriciella litoralis DSM 22014, a genome-scale metabolic model of Henriciella litoralis DSM 22014: 25 reactions and 19 genes.
The model file names no subsystems; reactions are grouped by the subsystem or pathway that their identifiers have in BiGG, VMH, KEGG or MetaCyc, so a group may be only a fragment of its pathway.

1. L-alanyl-gamma-glutamate epimerase, EC 5.1.1.20
   L-alanine-D-glutamate ⇌ L-alanine-L-glutamate  (cytosol)
   Genes: WP_084419310.1 or WP_084421575.1

2. L-alanyl-gamma-L-glutamate peptidase, EC 3.4.13.18
   L-alanine-L-glutamate + H2O → L-Alanine + L-Glutamate  (cytosol)

3. Murein D,D-endopeptidase (murein5px4p) (periplasm)
   H2O + Two disacharide linked murein units, pentapeptide crosslinked tetrapeptide (A2pm->D-ala) (middle of chain) → Two linked disacharide pentapeptide and tetrapeptide murein units (uncrosslinked, middle of chain)  (periplasm)
   Genes: WP_084419189.1

4. Murein D,D-endopeptidase (murein4px4px4p) (periplasm)
   H2O + Three disacharide linked murein units (tetrapeptide crosslinked tetrapeptide (A2pm->D-ala) & tetrapeptide corsslinked tetrapeptide (A2pm->D-ala)) (middle of chain) → Three disacharide linked murein units (tetrapeptide crosslinked tetrapeptide (A2pm->D-ala), one uncrosslinked tetrapaptide) (middle of chain)  (periplasm)
   Genes: WP_084419189.1

5. Murein lytic transglycosylase (murein4px4p4p) (periplasm)
   Three disacharide linked murein units (tetrapeptide crosslinked tetrapeptide (A2pm->D-ala), one uncrosslinked tetrapaptide) (middle of chain) → N-Acetyl-D-glucosamine(anhydrous)N-Acetylmuramyl-tetrapeptide + Two disacharide linked murein units, tetrapeptide corsslinked tetrapeptide (A2pm->D-ala) (middle of chain)  (periplasm)
   Genes: WP_084417771.1 or WP_084418291.1 or WP_084420320.1 or WP_084420852.1 or WP_084422117.1

6. N-Acetyl-D-glucosamine(anhydrous)N-Acetylmuramyl-tetrapeptide amidase (periplasm)
   N-Acetyl-D-glucosamine(anhydrous)N-Acetylmuramyl-tetrapeptide + H2O → L-alanine-D-glutamate-meso-2,6-diaminoheptanedioate-D-alanine + N-Acetyl-D-glucosamine(anhydrous)N-Acetylmuramic acid  (periplasm)
   Genes: WP_084419145.1

7. GlcNAc-anhMurNAc transport in via proton symport (periplasm)
   N-Acetyl-D-glucosamine(anhydrous)N-Acetylmuramic acid [periplasm] + H+ [periplasm] → N-Acetyl-D-glucosamine(anhydrous)N-Acetylmuramic acid [cytosol] + H+ [cytosol]
   Genes: WP_084421215.1

8. N-Acetyl-D-glucosamine(anhydrous)N-Acetylmuramyl beta -1,4-N-acetylglucosaminidase
   N-Acetyl-D-glucosamine(anhydrous)N-Acetylmuramic acid + H2O → N-Acetyl-D-glucosamine + 1,6-anhydrous-N-Acetylmuramate  (cytosol)
   Genes: WP_084418627.1

9. N-acetylglucosamine kinase, EC 2.7.1.59
   N-Acetyl-D-glucosamine + ATP → N-Acetyl-D-glucosamine 6-phosphate + ADP + H+  (cytosol)

10. 1,6-anhydrous-N-Acetylmuramate kinase
   1,6-anhydrous-N-Acetylmuramate + ATP + H2O → N-acetylmuramate 6-phosphate + ADP + H+  (cytosol)
   Genes: WP_084418954.1

11. GlcNAc-anhMurNAc tetrapeptide transport in via proton symport (periplasm)
   N-Acetyl-D-glucosamine(anhydrous)N-Acetylmuramyl-tetrapeptide [periplasm] + H+ [periplasm] → N-Acetyl-D-glucosamine(anhydrous)N-Acetylmuramyl-tetrapeptide [cytosol] + H+ [cytosol]
   Genes: WP_084421215.1

12. N-Acetyl-D-glucosamine(anhydrous)N-Acetylmuramyl-tetrapeptide amidase
   N-Acetyl-D-glucosamine(anhydrous)N-Acetylmuramyl-tetrapeptide + H2O → L-alanine-D-glutamate-meso-2,6-diaminoheptanedioate-D-alanine + N-Acetyl-D-glucosamine(anhydrous)N-Acetylmuramic acid  (cytosol)
   Genes: WP_084422146.1

13. Tetrapeptide L,D-carboxypeptidase
   L-alanine-D-glutamate-meso-2,6-diaminoheptanedioate-D-alanine + H2O → L-alanine-D-glutamate-meso-2,6-diaminoheptanedioate + D-Alanine  (cytosol)

14. UDP-N-acetylmuramate:L-alanyl-gamma-D-glutamyl-meso-diaminopimelate ligase
   L-alanine-D-glutamate-meso-2,6-diaminoheptanedioate + ATP + UDP-N-acetylmuramate → ADP + H+ + Phosphate + UDP-N-acetylmuramoyl-L-alanyl-D-gamma-glutamyl-meso-2,6-diaminopimelate  (cytosol)

15. N-Acetyl-D-glucosamine(anhydrous)N-Acetylmuramyl-tetrapeptide beta -1,4-N-acetylglucosaminidase
   N-Acetyl-D-glucosamine(anhydrous)N-Acetylmuramyl-tetrapeptide + H2O → N-Acetyl-D-glucosamine + 1,6-anhydrous-N-Acetylmuramyl-tetrapeptide  (cytosol)
   Genes: WP_084418627.1

16. Anhydrous-N-Acetylmuramyl-tetrapeptide amidase
   1,6-anhydrous-N-Acetylmuramyl-tetrapeptide + H2O → L-alanine-D-glutamate-meso-2,6-diaminoheptanedioate-D-alanine + 1,6-anhydrous-N-Acetylmuramate  (cytosol)
   Genes: WP_084422146.1

17. Murein D,D-endopeptidase (murein4px4p) (periplasm)
   H2O + Two disacharide linked murein units, tetrapeptide corsslinked tetrapeptide (A2pm->D-ala) (middle of chain) → Two linked disacharide tetrapeptide murein units (uncrosslinked, middle of chain)  (periplasm)
   Genes: WP_084419189.1

18. Murein lytic transglycosylase (murein4p4p) (periplasm)
   Two linked disacharide tetrapeptide murein units (uncrosslinked, middle of chain) → 2 N-Acetyl-D-glucosamine(anhydrous)N-Acetylmuramyl-tetrapeptide  (periplasm)
   Genes: WP_084417771.1 or WP_084418291.1 or WP_084420320.1 or WP_084420852.1 or WP_084422117.1

19. Murein L,D-endopeptidase (murein5px3p) (periplasm)
   H2O + Two disacharide linked murein units, pentapeptide corsslinked tripeptide (A2pm->A2pm) (middle of chain) → Two linked disacharide pentapeptide and tripeptide murein units (uncrosslinked, middle of chain)  (periplasm)
   Genes: WP_084417756.1 or WP_084418170.1 or WP_084418171.1 or WP_084419139.1 or WP_084420101.1 or WP_084421858.1

20. Murein lytic transglycosylase (murein4p3p) (periplasm)
   Two linked disacharide tetrapeptide and tripeptide murein units (uncrosslinked, middle of chain) → N-Acetyl-D-glucosamine(anhydrous)N-Acetylmuramyl-tripeptide + N-Acetyl-D-glucosamine(anhydrous)N-Acetylmuramyl-tetrapeptide  (periplasm)
   Genes: WP_084417771.1 or WP_084418291.1 or WP_084420320.1 or WP_084420852.1 or WP_084422117.1

21. GlcNAc-anhMurNAc tripeptide transport in via proton symport (periplasm)
   N-Acetyl-D-glucosamine(anhydrous)N-Acetylmuramyl-tripeptide [periplasm] + H+ [periplasm] → N-Acetyl-D-glucosamine(anhydrous)N-Acetylmuramyl-tripeptide [cytosol] + H+ [cytosol]
   Genes: WP_084421215.1

22. N-Acetyl-D-glucosamine(anhydrous)N-Acetylmuramyl-tripeptide amidase
   N-Acetyl-D-glucosamine(anhydrous)N-Acetylmuramyl-tripeptide + H2O → L-alanine-D-glutamate-meso-2,6-diaminoheptanedioate + N-Acetyl-D-glucosamine(anhydrous)N-Acetylmuramic acid  (cytosol)
   Genes: WP_084422146.1

23. N-Acetyl-D-glucosamine(anhydrous)N-Acetylmuramyl-tripeptide beta -1,4-N-acetylglucosaminidase
   N-Acetyl-D-glucosamine(anhydrous)N-Acetylmuramyl-tripeptide + H2O → N-Acetyl-D-glucosamine + 1,6-anhydrous-N-Acetylmuramyl-tripeptide  (cytosol)
   Genes: WP_084418627.1

24. Anhydrous-N-Acetylmuramyl-tripeptide amidase
   1,6-anhydrous-N-Acetylmuramyl-tripeptide + H2O → L-alanine-D-glutamate-meso-2,6-diaminoheptanedioate + 1,6-anhydrous-N-Acetylmuramate  (cytosol)
   Genes: WP_084422146.1

25. Murein lytic transglycosylase (murein3p3p) (periplasm)
   Two linked disacharide tripeptide murein units (uncrosslinked, middle of chain) → 2 N-Acetyl-D-glucosamine(anhydrous)N-Acetylmuramyl-tripeptide  (periplasm)
   Genes: WP_084417771.1 or WP_084418291.1 or WP_084420320.1 or WP_084420852.1 or WP_084422117.1

Subsystem: Murein Recycling